KBase model GCF_000147055.1: Tryptophan metabolism
Organism: Dickeya dadantii 3937
3 reactions and 3 genes.
The model file names no subsystems; reactions are grouped by the subsystem or pathway that their identifiers have in BiGG, VMH, KEGG or MetaCyc, so a group may be only a fragment of its pathway.

reaction | equation | compartment | EC | gene rule | PMID
L-Tryptophan:oxygen 2-oxidoreductase(decarboxylating) | O2 + L-Tryptophan -> H2O + CO2 + Indole-3-acetamide | cytosol | 1.13.12.3 | DDA3937_RS01905 | -
Indole-3-acetamide amidohydrolase | H2O + Indole-3-acetamide -> NH3 + Indoleacetate | cytosol | 3.5.1.4 | DDA3937_RS01910 | -
L-tryptophan indole-lyase (deaminating; pyruvate-forming) | H2O + L-Tryptophan -> NH3 + Pyruvate + indol | cytosol | 4.1.99.1 | DDA3937_RS18140 | -

Genes: DDA3937_RS01905, DDA3937_RS18140, DDA3937_RS01910